A KEGG organism pathway
Organism: Dietzia kunjamensis (Prokaryotes > Bacteria > Actinomycetota > Dietzia)
Projected from a reference pathway through KEGG orthologs, so not all of it need apply to this organism.

[Reaction sequence 1]
Step 1: UDP => dUDP. dUDP + Thioredoxin disulfide + H2O <=> Thioredoxin + UDP (R02018, EC 1.17.4.1). Catalysed by ribonucleoside-diphosphate reductase alpha chain: nrdE (NHB83_04745); ribonucleoside-diphosphate reductase beta chain: nrdF (NHB83_04750).
Step 2: dUDP <=> dUTP. ATP + dUDP <=> ADP + dUTP (R02331, EC 2.7.4.6). Catalysed by nucleoside-diphosphate kinase: ndk (NHB83_05250).
Step 3: dUTP => dUMP. dUTP + H2O <=> dUMP + Diphosphate (R02100, EC 3.6.1.23). Catalysed by dUTP diphosphatase: dut (NHB83_07185).
Step 4: dUMP => dTMP. dUMP + 5,10-Methylenetetrahydrofolate <=> Dihydrofolate + dTMP (R02101, EC 2.1.1.45). Catalysed by thymidylate synthase: NHB83_11460. Alternatively: 5,10-Methylenetetrahydrofolate + dUMP + NADPH + H+ <=> Tetrahydrofolate + dTMP + NADP+ (R06613, EC 2.1.1.148). Catalysed by thymidylate synthase (FAD): thyX (NHB83_08480).
Step 5: dTMP => dTDP. ATP + dTMP <=> ADP + dTDP (R02094, EC 2.7.4.9). Catalysed by dTMP kinase: NHB83_04410.
Step 6: dTDP <=> dTTP. ATP + dTDP <=> ADP + dTTP (R02093, EC 2.7.4.6). Catalysed by nucleoside-diphosphate kinase: ndk.

[Reaction sequence 2]
Step 1: UMP <=> UDP. ATP + UMP <=> ADP + UDP (R00158, EC 2.7.4.22). Catalysed by uridylate kinase: pyrH (NHB83_08680).
Step 2: UDP <=> UTP. ATP + UDP <=> ADP + UTP (R00156, EC 2.7.4.6). Catalysed by nucleoside-diphosphate kinase: ndk.
Step 3: UTP => CTP. ATP + UTP + Ammonia <=> ADP + Orthophosphate + CTP (R00571, EC 6.3.4.2). Catalysed by CTP synthase: NHB83_06925. Alternatively: ATP + UTP + L-Glutamine + H2O <=> ADP + Orthophosphate + CTP + L-Glutamate (R00573, EC 6.3.4.2). Catalysed by CTP synthase: NHB83_06925.
Step 4: CTP <=> CDP. ATP + CDP <=> ADP + CTP (R00570, EC 2.7.4.6). Catalysed by nucleoside-diphosphate kinase: ndk.

[Reaction sequence 3]
Step 1: ADP => dADP. dADP + Thioredoxin disulfide + H2O <=> Thioredoxin + ADP (R02017, EC 1.17.4.1). Catalysed by ribonucleoside-diphosphate reductase alpha chain: nrdE; ribonucleoside-diphosphate reductase beta chain: nrdF.
Step 2: dADP => dATP. ATP + dADP <=> ADP + dATP (R01137, EC 2.7.4.6). Catalysed by nucleoside-diphosphate kinase: ndk.
Step 3: New starting compound: GDP => dGDP. dGDP + Thioredoxin disulfide + H2O <=> GDP + Thioredoxin (R02019, EC 1.17.4.1). Catalysed by ribonucleoside-diphosphate reductase alpha chain: nrdE; ribonucleoside-diphosphate reductase beta chain: nrdF.
Step 4: dGDP => dGTP. ATP + dGDP <=> ADP + dGTP (R01857, EC 2.7.4.6). Catalysed by nucleoside-diphosphate kinase: ndk.
Step 5: New starting compound: CDP => dCDP. dCDP + Thioredoxin disulfide + H2O <=> Thioredoxin + CDP (R02024, EC 1.17.4.1). Catalysed by ribonucleoside-diphosphate reductase alpha chain: nrdE; ribonucleoside-diphosphate reductase beta chain: nrdF.
Step 6: dCDP <=> dCTP. ATP + dCDP <=> ADP + dCTP (R02326, EC 2.7.4.6). Catalysed by nucleoside-diphosphate kinase: ndk.
Step 7: New starting compound: UDP => dUDP. Reaction R02018 (nrdE, nrdF), as in step 1 of reaction sequence 1.
Step 8: dUDP <=> dUTP. Reaction R02331 (ndk), as in step 2 of reaction sequence 1.

[Reaction sequence 4]
Step 1: L-Glutamine => Carbamoyl phosphate. 2 ATP + L-Glutamine + HCO3- + H2O <=> 2 ADP + Orthophosphate + L-Glutamate + Carbamoyl phosphate (R00575, EC 6.3.5.5). Catalysed by carbamoyl-phosphate synthase large subunit: carB (NHB83_07950); carbamoyl-phosphate synthase small subunit: carA (NHB83_07955).
Step 2: Carbamoyl phosphate => N-Carbamoyl-L-aspartate. Carbamoyl phosphate + L-Aspartate <=> Orthophosphate + N-Carbamoyl-L-aspartate (R01397, EC 2.1.3.2). Catalysed by aspartate carbamoyltransferase catalytic subunit: NHB83_07970.
Step 3: N-Carbamoyl-L-aspartate <=> (S)-Dihydroorotate. (S)-Dihydroorotate + H2O <=> N-Carbamoyl-L-aspartate (R01993, EC 3.5.2.3). Catalysed by dihydroorotase: NHB83_07965.
Step 4: (S)-Dihydroorotate <=> Orotate. (S)-Dihydroorotate + Quinone <=> Orotate + Hydroquinone (R01868, EC 1.3.5.2). Catalysed by dihydroorotate dehydrogenase: NHB83_07530.
Step 5: Orotate + 5-Phospho-alpha-D-ribose 1-diphosphate <=> Orotidine 5'-phosphate. Orotidine 5'-phosphate + Diphosphate <=> Orotate + 5-Phospho-alpha-D-ribose 1-diphosphate (R01870, EC 2.4.2.10). Catalysed by orotate phosphoribosyltransferase: pyrE (NHB83_14545).
Step 6: Orotidine 5'-phosphate => UMP. Orotidine 5'-phosphate <=> UMP + CO2 (R00965, EC 4.1.1.23). Catalysed by orotidine-5'-phosphate decarboxylase: pyrF (NHB83_07945).

[Further reactions]
  3-Ureidopropionate => beta-Alanine. 3-Ureidopropionate + H2O <=> beta-Alanine + CO2 + Ammonia (R00905, EC 3.5.1.6). Catalysed by beta-ureidopropionase / N-carbamoyl-L-amino-acid hydrolase: NHB83_00250.
  (R)-3-Ureidoisobutyrate => (R)-3-Amino-2-methylpropanoate. (R)-3-Ureidoisobutyrate + H2O <=> (R)-3-Amino-2-methylpropanoate + CO2 + Ammonia (R04666, EC 3.5.1.6). Catalysed by beta-ureidopropionase / N-carbamoyl-L-amino-acid hydrolase: NHB83_00250.
  Uracil => UMP. UMP + Diphosphate <=> Uracil + 5-Phospho-alpha-D-ribose 1-diphosphate (R00966, EC 2.4.2.9). Catalysed by uracil phosphoribosyltransferase: upp (NHB83_04245); pyrimidine operon attenuation protein / uracil phosphoribosyltransferase: pyrR (NHB83_07975).
  UMP => Uridine. UMP + H2O <=> Uridine + Orthophosphate (R00963, EC 3.1.3.5). Catalysed by 5'-nucleotidase: NHB83_01570.
  dUMP => dUDP. ATP + dUMP <=> ADP + dUDP (R02098, EC 2.7.4.9). Catalysed by dTMP kinase: NHB83_04410.
  dUMP => Deoxyuridine. dUMP + H2O <=> Deoxyuridine + Orthophosphate (R02102, EC 3.1.3.5). Catalysed by 5'-nucleotidase: NHB83_01570.
  Deoxyuridine <=> Uracil. Deoxyuridine + Orthophosphate <=> Uracil + 2-Deoxy-D-ribose 1-phosphate (R02484, EC 2.4.2.4). Catalysed by thymidine phosphorylase: NHB83_04215.
  dTMP => Thymidine. dTMP + H2O <=> Thymidine + Orthophosphate (R01569, EC 3.1.3.5). Catalysed by 5'-nucleotidase: NHB83_01570.
  Thymidine <=> Thymine + 2-Deoxy-D-ribose 1-phosphate. Thymidine + Orthophosphate <=> Thymine + 2-Deoxy-D-ribose 1-phosphate (R01570, EC 2.4.2.4). Catalysed by thymidine phosphorylase: NHB83_04215.
  dTTP => dTMP. dTTP + H2O <=> dTMP + Diphosphate (R11323, EC 3.6.1.-). Catalysed by nucleoside triphosphate pyrophosphatase: NHB83_04300.
  UTP => UMP. UTP + H2O <=> UMP + Diphosphate (R00662, EC 3.6.1.-). Catalysed by nucleoside triphosphate pyrophosphatase: NHB83_04300.
  CTP => CMP. CTP + H2O <=> CMP + Diphosphate (R00515, EC 3.6.1.-). Catalysed by nucleoside triphosphate pyrophosphatase: NHB83_04300.
  Cytosine => Uracil. Cytosine + H2O <=> Uracil + Ammonia (R00974, EC 3.5.4.1). Catalysed by cytosine/creatinine deaminase: NHB83_13645.
  CMP => Cytidine. CMP + H2O <=> Cytidine + Orthophosphate (R00511, EC 3.1.3.5). Catalysed by 5'-nucleotidase: NHB83_01570.
  CMP <=> CDP. ATP + CMP <=> ADP + CDP (R00512, EC 2.7.4.25). Catalysed by CMP/dCMP kinase: cmk (NHB83_06960).
  dCMP => Deoxycytidine. dCMP + H2O <=> Deoxycytidine + Orthophosphate (R01664, EC 3.1.3.5). Catalysed by 5'-nucleotidase: NHB83_01570.
  dCMP <=> dCDP. ATP + dCMP <=> ADP + dCDP (R01665, EC 2.7.4.25). Catalysed by CMP/dCMP kinase: cmk.
  2'-Deoxy-5-hydroxymethylcytidine-5'-diphosphate => 2'-Deoxy-5-hydroxymethylcytidine-5'-triphosphate. 2'-Deoxy-5-hydroxymethylcytidine-5'-diphosphate + ATP <=> 2'-Deoxy-5-hydroxymethylcytidine-5'-triphosphate + ADP (R00139, EC 2.7.4.6). Catalysed by nucleoside-diphosphate kinase: ndk.
  Deoxycytidine => Deoxyuridine. Deoxycytidine + H2O <=> Deoxyuridine + Ammonia (R02485, EC 3.5.4.5). Catalysed by cytidine deaminase: NHB83_04210.
  dCTP => dUTP. dCTP + H2O <=> dUTP + Ammonia (R02325, EC 3.5.4.13). Catalysed by dCTP deaminase: dcd (NHB83_14695).
  Cytidine => Uridine. Cytidine + H2O <=> Uridine + Ammonia (R01878, EC 3.5.4.5). Catalysed by cytidine deaminase: NHB83_04210.
  5-Methylcytosine => Thymine. 5-Methylcytosine + H2O <=> Thymine + Ammonia (R01411, EC 3.5.4.1). Catalysed by cytosine/creatinine deaminase: NHB83_13645.

This pathway is Pyrimidine metabolism - Dietzia kunjamensis.
KEGG pathway dkn00240
Class: Metabolism > Nucleotide metabolism

[Modules complete in this genome]
  Pyrimidine ribonucleotide biosynthesis, UMP => UDP/UTP,CDP/CTP (M00052)
  Deoxyribonucleotide biosynthesis, ADP/GDP/CDP/UDP => dATP/dGTP/dCTP/dUTP (M00053)
  Pyrimidine deoxyribonucleotide biosynthesis, UDP => dTTP (M00938)
